A KEGG organism pathway
Organism: Panthera uncia (snow leopard) (Eukaryotes > Animals > Mammals > Carnivora)
Derived from the reference map by orthology, which does not show that the pathway is active here.

## Interactions and regulation (reference wiring, genes placed by orthology)
- HSPB1 indirectly inhibits NFKB1/RELA.
- GNAQ group (GNAQ, GNA11, GNA14, GNA15) indirectly activates PLCB3 group (PLCB3, PLCB2, PLCB1, PLCB4).
- PLCB3 group activates PRKCA/PRKCB/PRKCG via Diacylglycerol.
- GNAS group (GNAS, GNAL, 125917302 [GNAS], 125918189 [GNAS]) indirectly activates ADCY1.
- IL1B activates IL1R1/IL1R2.
- IL1R1/IL1R2 indirectly activates NFKB1/RELA.
- The complex of CD14 + TLR4/125923764 [TLR2] indirectly activates NFKB1/RELA.
- ITGB2/ITGAM activates PIK3R3 group (PIK3R3, PIK3R1, PIK3R2, PIK3CA, PIK3CD, PIK3CB).
- PIK3R3 group indirectly activates Hydrogen peroxide.
- PRDX1 inhibits Hydrogen peroxide.
- SERPINB6 group (SERPINB6, SERPINB9, SERPINB10, SERPINB3, SERPINB13) inhibits 125909632 [CTSG].

## Genes
- IL1B (125937410): interleukin-1 beta isoform X1 [K04519]
- IL1R1 (125936904): interleukin-1 receptor type 1 isoform X1 [K04386]
- IL1R2 (125936912): interleukin-1 receptor type 2 [K04387]
- NFKB1 (125923687): nuclear factor NF-kappa-B p105 subunit isoform X1 [K02580]
- RELA (125912163): transcription factor p65 [K04735]
- HSPB1 (125928521): heat shock protein beta-1 [K04455]
- COL1A2 (125929912): collagen type I alpha [K06236]
- COL1A1 (125926420): collagen type I alpha [K06236]
- COL4A6 (125931891): collagen alpha-6(IV) chain [K06237]
- COL4A5 (125931892): collagen alpha-5(IV) chain [K06237]
- COL4A2 (125933953): collagen alpha-2(IV) chain [K06237]
- COL4A1 (125934049): collagen alpha-1(IV) chain [K06237]
- COL4A4 (125911119): collagen alpha-4(IV) chain [K06237]
- COL4A3 (125911120): collagen alpha-3(IV) chain [K06237]
- FN1 (125911221): fibronectin isoform X1 [K05717]
- LAMA1 (125914808): laminin, alpha 1/2 [K05637]
- LAMA2 (125937984): laminin, alpha 1/2 [K05637]
- LAMA3 (125914386): laminin, alpha 3/5 [K06240]
- LAMA5 (125936426): laminin, alpha 3/5 [K06240]
- LAMA4 (125937961): laminin, alpha 4 [K06241]
- LAMB1 (125929828): laminin, beta 1 [K05636]
- LAMB2 (125929332): laminin, beta 2 [K06243]
- LAMB3 (125925325): laminin, beta 3 [K06244]
- LAMB4 (125929830): laminin, beta 4 [K06245]
- LAMC1 (125925244): laminin, gamma 1 [K05635]
- LAMC2 (125925243): laminin, gamma 2 [K06246]
- LAMC3 (125922657): laminin, gamma 3 [K06247]
- CASP3 (125923904): caspase-3 isoform X1 [K02187; EC 3.4.22.56]
- GNAQ (125925154): guanine nucleotide-binding protein G(q) subunit alpha isoform X1 [K04634]
- GNA11 (125930520): guanine nucleotide-binding protein subunit alpha-11 [K04635]
- GNA14 (125925185): guanine nucleotide-binding protein subunit alpha-14 [K04636]
- GNA15 (125930519): guanine nucleotide-binding protein subunit alpha-15 [K04637]
- PLCB3 (125931611): 1-phosphatidylinositol 4,5-bisphosphate phosphodiesterase beta-3 isoform X1 [K05858; EC 3.1.4.11]
- PLCB2 (125909840): 1-phosphatidylinositol 4,5-bisphosphate phosphodiesterase beta-2 isoform X1 [K05858; EC 3.1.4.11]
- PLCB1 (125935985): 1-phosphatidylinositol 4,5-bisphosphate phosphodiesterase beta-1 [K05858; EC 3.1.4.11]
- PLCB4 (125936809): 1-phosphatidylinositol 4,5-bisphosphate phosphodiesterase beta-4 isoform X1 [K05858; EC 3.1.4.11]
- PRKCA (125927372): protein kinase C alpha type [K02677; EC 2.7.11.13]
- PRKCB (125927972): protein kinase C beta type isoform X1 [K19662; EC 2.7.11.13]
- PRKCG (125915497): protein kinase C gamma type isoform X1 [K19663; EC 2.7.11.13]
- 125917302: neuroendocrine secretory protein 55 [K04632]
- 125918189: neuroendocrine secretory protein 55 [K04632]
- GNAS (125936451): guanine nucleotide-binding protein G(s) subunit alpha isoforms XLas isoform X1 [K04632]
- GNAL (125914842): guanine nucleotide-binding protein G(olf) subunit alpha [K04633]
- ADCY1 (125930396): adenylate cyclase type 1 [K08041; EC 4.6.1.1]
- PRKACB (125912461): cAMP-dependent protein kinase catalytic subunit beta isoform X1 [K04345; EC 2.7.11.11]
- PRKACA (125929088): cAMP-dependent protein kinase catalytic subunit alpha isoform X1 [K04345; EC 2.7.11.11]
- RAB5A (125921347): ras-related protein Rab-5A [K07887]
- RAB5B (125919212): ras-related protein Rab-5B [K07888]
- RAB5C (125926561): ras-related protein Rab-5C [K07889]
- RAB7A (125929690): ras-related protein Rab-7a [K07897; EC 3.6.5.2]
- RAB7B (125925479): ras-related protein Rab-7b isoform X1 [K07898]
- 125923764: toll-like receptor 2 [K10159]
- TLR4 (125920696): toll-like receptor 4 isoform X1 [K10160]
- CD14 (125935594): monocyte differentiation antigen CD14 [K04391]
- IL6 (125930836): interleukin-6 [K05405]
- 125922824: growth-regulated alpha protein-like [K05505]
- 125922825: growth-regulated alpha protein-like isoform X1 [K05505]
- CSF2 (125935135): granulocyte-macrophage colony-stimulating factor [K05427]
- CXCL8 (125922826): interleukin-8 [K10030]
- 125922827: interleukin-8-like [K10030]
- TNF (125938466): tumor necrosis factor [K03156]
- IL12A (125921200): interleukin-12 subunit alpha [K05406]
- IL12B (125934482): interleukin-12 subunit beta [K05425]
- 125925568: T-cell surface glycoprotein CD1a-like [K06448]
- 125925637: T-cell surface glycoprotein CD1a-like [K06448]
- 125925638: T-cell surface glycoprotein CD1a-like [K06448]
- 125925640: T-cell surface glycoprotein CD1c-like [K06448]
- CD1D (125925642): antigen-presenting glycoprotein CD1d [K06448]
- 125925645: T-cell surface glycoprotein CD1e, membrane-associated-like [K06448]
- 125925647: T-cell surface glycoprotein CD1a-like [K06448]
- 125925648: T-cell surface glycoprotein CD1b-like [K06448]
- 125925836: T-cell surface glycoprotein CD1a-like [K06448]
- IFNG (125919316): interferon gamma [K04687]
- COL3A1 (125911481): collagen alpha-1(III) chain [K19720]
- PTK2 (125924709): focal adhesion kinase 1 isoform X1 [K05725; EC 2.7.10.2]
- VCL (125933295): vinculin isoform X1 [K05700]
- ACTN4 (125915450): alpha-actinin-4 isoform X1 [K05699]
- ACTN1 (125909407): alpha-actinin-1 isoform X1 [K05699]
- ARG1 (125938914): arginase-1 [K01476; EC 3.5.3.1]
- ARG2 (125909422): arginase-2, mitochondrial isoform X1 [K01476; EC 3.5.3.1]
- NOS2 (125927474): nitric oxide synthase, inducible [K13241; EC 1.14.13.39]
- ITGB2 (125920659): integrin beta-2 [K06464]
- ITGAM (125928124): integrin alpha-M isoform X1 [K06461]
- PIK3R3 (125913493): phosphatidylinositol 3-kinase regulatory subunit gamma isoform X1 [K02649]
- PIK3R1 (125935698): phosphatidylinositol 3-kinase regulatory subunit alpha isoform X1 [K02649]
- PIK3R2 (125929237): phosphatidylinositol 3-kinase regulatory subunit beta isoform X1 [K02649]
- PIK3CA (125921850): phosphatidylinositol 4,5-bisphosphate 3-kinase catalytic subunit alpha isoform [K00922; EC 2.7.1.153]
- PIK3CD (125913143): LOW QUALITY PROTEIN: phosphatidylinositol 4,5-bisphosphate 3-kinase catalytic subunit delta isoform [K00922; EC 2.7.1.153]
- PIK3CB (125921289): phosphatidylinositol 4,5-bisphosphate 3-kinase catalytic subunit beta isoform isoform X1 [K00922; EC 2.7.1.153]
- PRDX1 (125913511): peroxiredoxin-1 [K13279; EC 1.11.1.24]
- SERPINB6 (125908450): serpin B6 [K13963]
- SERPINB9 (125908451): serpin B9 [K13963]
- SERPINB10 (125914446): serpin B10 [K13963]
- SERPINB3 (125914450): serpin B3 isoform X1 [K13963]
- SERPINB13 (125914451): serpin B13 isoform X1 [K13963]
- 125909632: cathepsin G-like [K01319; EC 3.4.21.20]
- 125916760: interleukin-10 isoform X1 [K05443]
- 125916763: interleukin-10 isoform X1 [K05443]
- TGFB1 (125915432): transforming growth factor beta-1 proprotein isoform X1 [K13375]
- TGFB2 (125925521): transforming growth factor beta-2 proprotein isoform X1 [K13376]
- TGFB3 (125908676): transforming growth factor beta-3 proprotein [K13377]
- C8A (125912554): complement component 8 subunit alpha [K03997]
- C8B (125912553): complement component 8 subunit beta [K03998]
- C8G (125923551): complement component 8 subunit gamma [K03999]
- C9 (125935032): complement component 9 [K04000]

## Compounds on the reference map, across all species
Hydrogen peroxide; L-Arginine; Calcium cation; Diacylglycerol; Arachidonate; Nitric oxide; 3',5'-Cyclic AMP; Prostaglandin E2; N-Acetylgalactosamine; D-myo-Inositol 1,4,5-trisphosphate; Gelatine; Phosphatidylserine; Monocyte locomotion inhibitory factor

Name of this pathway: Amoebiasis - Panthera uncia (snow leopard)
KEGG pathway puc05146
Class: Human Diseases > Infectious disease: parasitic

Entamoeba histolytica, an extracellular protozoan parasite is a human pathogen that invades the intestinal epithelium. Infection occurs on ingestion of contaminated water and food. The pathogenesis of amoebiasis begins with parasite attachment and disruption of the intestinal mucus layer, followed by apoptosis of host epithelial cells. Intestinal tissue destruction causes severe dysentery and ulcerations in amoebic colitis. Several amoebic proteins such as lectins, cysteine proteineases, and amoebapores are associated with the invasion process. The parasite can cause extraintestinal infection like amoebic liver abscess by evading immune response.

## Related pathways
- Arginine and proline metabolism; Arachidonic acid metabolism; Endocytosis; Apoptosis; Focal adhesion; Complement and coagulation cascades; Antigen processing and presentation; Toll-like receptor signaling pathway; Intestinal immune network for IgA production; Regulation of actin cytoskeleton
